Thiamine diphosphate biosynthesis in Stagnimonas aquatica

Class: Cofactor biosynthesis. Proteins placed by automatic annotation (unreviewed entries).

Sub-pathway: thiamine phosphate from 4-amino-2-methyl-5-diphosphomethylpyrimidine and 4-methyl-5-(2-phosphoethyl)-thiazole
Step 1 of 1: thiamine phosphate synthase (EC 2.5.1.3). Genes: thiE (ED208_12945, A0A3N0V8T1)
  2-[(2R,5Z)-2-carboxy-4-methylthiazol-5(2H)-ylidene]ethyl phosphate + 4-amino-2-methyl-5-(diphosphooxymethyl)pyrimidine + 2 H(+) = thiamine phosphate + CO2 + diphosphate [RHEA:47844]
  2-(2-carboxy-4-methylthiazol-5-yl)ethyl phosphate + 4-amino-2-methyl-5-(diphosphooxymethyl)pyrimidine + 2 H(+) = thiamine phosphate + CO2 + diphosphate [RHEA:47848]
  4-methyl-5-(2-phosphooxyethyl)-thiazole + 4-amino-2-methyl-5-(diphosphooxymethyl)pyrimidine + H(+) = thiamine phosphate + diphosphate [RHEA:22328]

Sub-pathway: thiamine diphosphate from thiamine phosphate
Step 1 of 1: thiamine-phosphate kinase (EC 2.7.4.16). Genes: thiL (ED208_12270, A0A3N0V8R3)
  thiamine phosphate + ATP = thiamine diphosphate + ADP [RHEA:15913]

Not placed at a step:
Member: phosphomethylpyrimidine synthase (EC 4.1.99.17). Genes: thiC (ED208_11405, A0A3N0V8L4)
  5-amino-1-(5-phospho-beta-D-ribosyl)imidazole + S-adenosyl-L-methionine = 4-amino-2-methyl-5-(phosphooxymethyl)pyrimidine + CO + 5'-deoxyadenosine + formate + L-methionine + 3 H(+) [RHEA:24840]
Member: thiazole synthase (EC 2.8.1.10). Genes: thiG (ED208_05800, A0A3N0VGL1)
  [ThiS sulfur-carrier protein]-C-terminal-Gly-aminoethanethioate + 2-iminoacetate + 1-deoxy-D-xylulose 5-phosphate = [ThiS sulfur-carrier protein]-C-terminal Gly-Gly + 2-[(2R,5Z)-2-carboxy-4-methylthiazol-5(2H)-ylidene]ethyl phosphate + 2 H2O + H(+) [RHEA:26297]
Other members. Genes: ED208_12950 (A0A3N0V7M1)
